volatile benzenoid biosynthesis I (ester formation)

Organism: Zea mays B97
Source: MaizeGDB_E2P2_B97 E2P2 pathway table (computationally predicted pathway/genome database)

Identifier: PWY-4203
Pathway class: Volatile Benzenoid Biosynthesis
Evidence in the reference record: author statement, experimental
References: PMID 15326281, 12732318, 9489012, 14617060, 12226525

Summary (from the reference record of this pathway):
General information: A broad variety of volatile ester compounds have been found to constitute components of complex cocktails in numerous plants emitted to serve in both reproductive and vegetative processes. More than 1.000 low-molecular-weight organic compounds have been identified to date [PMID 15326281], most of them components of floral scents. The flower volatiles function as pollinator attractants but may also be involved in defense mechanism, such as airborne signals to attract natural predators of herbivores [PMID 12732318], to directly repel herbivores or to activate defense-related genes in neighboring plants or healthy tissue in infected plants. Methylbenzoate, methylsalicylate, benzylbenzoate and benzylacetate are found and investigated in floral scents of Clarkia breweri and Arabidopsis thaliana. Together with cinnamoic esters, terpenoids, fatty acid derivatives, C5-branched compounds, and various nitrogen and sulfur containing compounds [PMID 15326281] benzenoid esters form the core of physiologically active volatiles in plants. Certain volatiles such as methylsalicylate and methyl jasmonate (jasmonic acid biosynthesis) are also thought to be involved in cell-to-cell signaling. Special information: The acetyl CoA:acetyl alcohol acetyltransferase (BEAT) catalyzes the formation of benzylacetate in Clarkia breweri which represents 20 to 40% of the total scent output of this plant. Two other major volatiles benzylbenzoate and methylsalicylate account for 5% each of the scent [PMID 9489012]. In Arabidopsis thaliana the emission of methylsalicylate and methylbenzoate has been observed as a response to biotic and abiotic stress. The enzyme(s) catalyzing those reactions SAMT (salicylic acid methyltransferase) and BAMT (benzoic acid methyltransferase) - together with the THeobromine synthase termed as SABATH family - represent a structural related group with no significant sequence similarity to other methyltransferases. The Arabidopsis thaliana gene AtBSMT1 and its ortholog in Arabidopsis lyrata (AlBSMT1) can use both substrates (salicylic acid, benzoic acid) but express different substrate affinities [PMID 14617060]. Benzoyl-coenzyme A (CoA):benzyl alcohol benzoyl transferase (BEBT) identified from Clarkia breweri catalyzes the formation of benzylbenzoate (a major volatile) with a broader substrate specificity towards other alcohols and acetyl CoAs. Interestingly, the most similar protein to BEBT found in Arabidopsis does not accept benzoyl CoA but catalyzes the formation of cis-3-hexen-1-yl acetate, another green-leaf volatile using acetyl CoA as substrate [PMID 12226525].

Reaction steps:
1. benzyl alcohol + acetyl-CoA => benzyl acetate + coenzyme A (EC 2.3.1.224; RXN-6762)
   no enzyme is linked to this step in the database
2. benzyl alcohol + benzoyl-CoA => benzyl benzoate + coenzyme A (EC 2.3.1.196; RXN-6724)
   enzyme: benzyl alcohol O-benzoyltransferase, encoded by Zm00018ab026890, Zm00018ab027350, Zm00018ab027440, Zm00018ab046760, Zm00018ab090880, Zm00018ab172710, Zm00018ab182490, Zm00018ab236620, Zm00018ab290590, Zm00018ab397410, Zm00018ab405120, Zm00018ab405130, Zm00018ab405140
3. S-adenosyl-L-methionine + salicylate => methylsalicylate + S-adenosyl-L-homocysteine (EC 2.1.1.274; RXN-6723)
   enzyme: salicylate carboxymethyltransferase, encoded by Zm00018ab126740, Zm00018ab160820
4. S-adenosyl-L-methionine + benzoate => methyl benzoate + S-adenosyl-L-homocysteine (EC 2.1.1.273; RXN-6722)
   enzyme: benzoate O-methyltransferase, encoded by Zm00018ab240800, Zm00018ab240820

Genes (17): Zm00018ab026890, Zm00018ab027350, Zm00018ab027440, Zm00018ab046760, Zm00018ab090880, Zm00018ab172710, Zm00018ab182490, Zm00018ab236620, Zm00018ab290590, Zm00018ab397410, Zm00018ab405120, Zm00018ab405130, Zm00018ab405140, Zm00018ab126740, Zm00018ab160820, Zm00018ab240800, Zm00018ab240820
